FAD biosynthesis in Rhizobium subbaraonis

Class: Cofactor biosynthesis. Proteins placed by automatic annotation (unreviewed entries).

Sub-pathway: FAD from FMN
Step 1 of 1: FAD synthase (EC 2.7.7.2); riboflavin kinase (EC 2.7.1.26). Genes: SAMN05892877_101125 (A0A285TZH5)
  FMN + ATP + H(+) = FAD + diphosphate [RHEA:17237]
  riboflavin + ATP = FMN + ADP + H(+) [RHEA:14357]
